Organism: Saccharum spontaneum
Source: MapMan bin assignment (PLAZA 5.0)

Genes assigned to this bin (2):
- Sspon.01G0040710-1B
- Sspon.01G0040710-2C

MapMan bin: RNA processing > organelle machinery > post-transcriptional gene expression regulation > plastidial mRNA processing factor (DG1)
Identifier: 16.11.5.11
Parent bin: RNA processing > organelle machinery > post-transcriptional gene expression regulation
